Path2Models BMID000000142614: Fructose and mannose metabolism
Organism: Cryptococcus gattii serotype B (strain WM276 / ATCC MYA-4071)
12 reactions and 12 genes.
The model assigns no subsystems; reactions are grouped by the KEGG pathway of their KEGG reaction, so a group may be only a fragment of its pathway. Arrows are two-way because the pipeline did not curate directions.

- D-fructofuranose 1,6-bisphosphate(4-) ⇌ D-glyceraldehyde 3-phosphate + glycerone phosphate in the intracellular. D-fructose-1,6-bisphosphate D-glyceraldehyde-3-phosphate-lyase (glycerone-phosphate-forming) (EC 4.1.2.13), encoded by CGB_B9420C or CGB_C2690W. KEGG R01068, R01070.
- glycerone phosphate ⇌ D-glyceraldehyde 3-phosphate in the intracellular. D-glyceraldehyde-3-phosphate aldose-ketose-isomerase (EC 5.3.1.1), encoded by CGB_E6580C. KEGG R01015.
- D-glyceraldehyde + glycerone phosphate ⇌ D-fructofuranose 1-phosphate(2-) in the intracellular. D-Fructose 1-phosphate D-glyceraldehyde-3-phosphate-lyase (EC 4.1.2.13), encoded by CGB_B9420C or CGB_C2690W. KEGG R02568.
- H(+) + D-fructofuranose 1,6-bisphosphate(4-) + ADP ⇌ ATP + beta-D-fructofuranose 6-phosphate(2-) in the intracellular. ATP:D-fructose-6-phosphate 1-phosphotransferase (EC 2.7.1.11), encoded by CGB_D8480C or CGB_B0490C. KEGG R00756, R04779.
- H2O + D-fructofuranose 1,6-bisphosphate(4-) ⇌ beta-D-fructofuranose 6-phosphate(2-) + phosphate in the intracellular. D-Fructose-1,6-bisphosphate 1-phosphohydrolase (EC 3.1.3.11), encoded by CGB_B0490C or CGB_D8480C. KEGG R00762, R04780.
- H(+) + ADP + beta-D-fructofuranose 6-phosphate(2-) ⇌ beta-D-fructofuranose + ATP in the intracellular. ATP:D-fructose 6-phosphotransferase (EC 2.7.1.1, 2.7.1.4), encoded by CGB_B4490C or CGB_L1450C. KEGG R00760, R00867.
- H2O + beta-D-fructofuranose 2,6-bisphosphate(4-) ⇌ beta-D-fructofuranose 6-phosphate(2-) + phosphate in the intracellular. beta-D-fructose-2,6-bisphosphate 2-phosphohydrolase (EC 3.1.3.25, 3.1.3.46), encoded by CGB_A6450W or CGB_H4410C. KEGG R00763, R02731.
- beta-D-fructofuranose 6-phosphate(2-) ⇌ D-mannopyranose 6-phosphate(2-) in the intracellular. D-mannose-6-phosphate aldose-ketose-isomerase (EC 5.3.1.8), encoded by CGB_H3390C or CGB_I2400C. KEGG R00772, R01819.
- H(+) + D-mannopyranose 6-phosphate(2-) + ADP ⇌ D-mannopyranose + ATP in the intracellular. ATP:D-mannose 6-phosphotransferase (EC 2.7.1.1, 2.7.1.7), encoded by CGB_B4490C or CGB_L1450C. KEGG R01326.
- 2 H(+) + D-mannopyranose 6-phosphate(2-) + Protein histidine ⇌ D-mannopyranose + Protein N(pi)-phospho-L-histidine in the intracellular. Protein-N(pai)-phosphohistidine:sugar N(pai)-phosphotransferase (EC 2.7.1.69), encoded by CGB_B4490C or CGB_L1450C. KEGG R02630.
- H(+) + GTP + alpha-D-mannose 1-phosphate(2-) ⇌ diphosphate(3-) + GDP-alpha-D-mannose in the intracellular. GTP:alpha-D-mannose-1-phosphate guanylyltransferase (EC 2.7.7.13), encoded by CGB_G3240W. KEGG R00885.
- H(+) + GDP-alpha-D-mannose + phosphate ⇌ H(+) + GDP(2-) + alpha-D-mannose 1-phosphate(2-) in the intracellular. GDP:D-mannose-1-phosphate guanylyltransferase (EC 2.7.7.22), encoded by CGB_G3240W. KEGG R00883.